Phosphatidylethanolamine biosynthesis in Rhodothermus profundi

Class: Phospholipid metabolism. Proteins placed by automatic annotation (unreviewed entries).

Sub-pathway: phosphatidylethanolamine from CDP-diacylglycerol
Step 2 of 2: phosphatidylserine decarboxylase (EC 4.1.1.65). Genes: psd (SAMN04488087_0268, A0A1M6PPE4)
  a 1,2-diacyl-sn-glycero-3-phospho-L-serine + H(+) = a 1,2-diacyl-sn-glycero-3-phosphoethanolamine + CO2 [RHEA:20828]
